KBase model GCF_000695835.1: Nicotinate and nicotinamide metabolism
Organism: Mycoplasmopsis californica
11 reactions and 5 genes.
The model file names no subsystems; reactions are grouped by the subsystem or pathway that their identifiers have in BiGG, VMH, KEGG or MetaCyc, so a group may be only a fragment of its pathway.

- H2O + Nicotinamide ribonucleotide → Phosphate + N-Ribosylnicotinamide in the cytosol. Nicotinamide ribonucleotide phosphohydrolase (EC 3.1.3.5), encoded by MCFN_RS01185.
- Phosphate + N-Ribosylnicotinamide ⇌ H+ + Nicotinamide + Ribose 1-phosphate in the cytosol. N-Ribosylnicotinamide:orthophosphate ribosyltransferase (EC 2.4.2.1), encoded by MCFN_RS02505.
- Phosphate + Nicotinate D-ribonucleoside ⇌ H+ + Niacin + Ribose 1-phosphate in the cytosol. Nicotinate D-ribonucleoside:orthophosphate ribosyltransferase (EC 2.4.2.1), encoded by MCFN_RS02505.
- PPi + Nicotinate ribonucleotide ⇌ PRPP + Niacin in the cytosol. Nicotinate D-ribonucleotide:diphosphate phosphoribosyltransferase (EC 2.4.2.11), encoded by MCFN_RS02745.
- H+ + PRPP + Quinolinate → CO2 + PPi + Nicotinate ribonucleotide in the cytosol. Nicotinate-nucleotide:pyrophosphate phosphoribosyltransferase (carboxylating) (EC 2.4.2.19), no gene assigned.
- H2O + Nicotinate ribonucleotide → Phosphate + Nicotinate D-ribonucleoside in the cytosol. Nicotinate D-ribonucleotide phosphohydrolase (EC 3.1.3.5), encoded by MCFN_RS01185.
- ATP + Nicotinate ribonucleotide ⇌ PPi + Deamido-NAD in the cytosol. ATP:nicotinamide-nucleotide adenylyltransferase (EC 2.7.7.1, 2.7.7.18), encoded by MCFN_RS02790.
- ATP + NH3 + Deamido-NAD → NAD + PPi + AMP + 2 H+ in the cytosol. deamido-NAD+:ammonia ligase (AMP-forming) (EC 6.3.1.5, 6.3.5.1), encoded by MCFN_RS03315.
- O2 + L-Aspartate → H2O2 + H+ + Iminoaspartate in the cytosol. L-aspartate:oxygen oxidoreductase (EC 1.4.3.16), no gene assigned.
- Glycerone-phosphate + Iminoaspartate → 2 H2O + Phosphate + Quinolinate in the cytosol. glycerone phosphate:iminosuccinate alkyltransferase (cyclizing) (EC 2.5.1.72), no gene assigned.
- NAD + Phosphate → H2O + NADP in the cytosol. NADP+ 2'-phosphohydrolase (EC 3.1.3.-, 3.1.3.2), no gene assigned.